Tyrosine, Tryptophan, and Phenylalanine Metabolism in Salinicoccus qingdaonensis CGMCC 1 8895
Subsystem of EMBL GEMs Salinicoccus qingdaonensis CGMCC 1 8895, a genome-scale metabolic model of Salinicoccus qingdaonensis CGMCC 1 8895. It holds 20 reactions and 19 genes.
The model file names no subsystems; reactions are grouped by the subsystem or pathway that their identifiers have in BiGG, VMH, KEGG or MetaCyc, so a group may be only a fragment of its pathway.

- D-Erythrose 4-phosphate + H2O + Phosphoenolpyruvate => 2-Dehydro-3-deoxy-D-arabino-heptonate 7-phosphate + Phosphate in the cytosol. 3-deoxy-D-arabino-heptulosonate 7-phosphate synthetase (EC 2.5.1.54), encoded by WP_092984470.1.
- 2-Dehydro-3-deoxy-D-arabino-heptonate 7-phosphate => 3-Dehydroquinate + Phosphate in the cytosol. 3-dehydroquinate synthase (EC 4.2.3.4), encoded by WP_092984886.1 or WP_092985000.1.
- 3-Dehydroquinate => 3-Dehydroshikimate + H2O in the cytosol. 3-dehydroquinate dehydratase, irreversible (EC 4.2.1.10), encoded by WP_092987697.1.
- 3-Dehydroshikimate + H+ + NADPH <=> NADP+ + Shikimate in the cytosol. Shikimate dehydrogenase (EC 1.1.1.282), encoded by WP_092987883.1.
- ATP + Shikimate => ADP + H+ + Shikimate 5-phosphate in the cytosol. Shikimate kinase (EC 2.7.1.71), encoded by WP_092985000.1.
- Phosphoenolpyruvate + Shikimate 5-phosphate <=> 5-O-(1-Carboxyvinyl)-3-phosphoshikimate + Phosphate in the cytosol. 3-phosphoshikimate 1-carboxyvinyltransferase (EC 2.5.1.19), encoded by WP_092984884.1.
- 5-O-(1-Carboxyvinyl)-3-phosphoshikimate => Chorismate + Phosphate in the cytosol. Chorismate synthase (EC 4.2.3.5), encoded by WP_092984888.1.
- Chorismate + L-Glutamine => Anthranilate + L-Glutamate + H+ + Pyruvate in the cytosol. Anthranilate synthase (EC 4.1.3.27), encoded by WP_092984300.1 or WP_092985826.1 or WP_092985858.1 or (WP_092984633.1 and WP_092984635.1).
- Anthranilate + 5-Phospho-alpha-D-ribose 1-diphosphate => Diphosphate + N-(5-Phospho-D-ribosyl)anthranilate in the cytosol. Anthranilate phosphoribosyltransferase (EC 2.4.2.18), encoded by WP_092985858.1.
- N-(5-Phospho-D-ribosyl)anthranilate => 1-(2-Carboxyphenylamino)-1-deoxy-D-ribulose 5-phosphate in the cytosol. Phosphoribosylanthranilate isomerase (irreversible) (EC 5.3.1.24), encoded by WP_092985824.1.
- 1-(2-Carboxyphenylamino)-1-deoxy-D-ribulose 5-phosphate + H+ => C'-(3-Indolyl)-glycerol 3-phosphate + CO2 + H2O in the cytosol. Indole-3-glycerol-phosphate synthase (EC 4.1.1.48), encoded by WP_092985826.1.
- C'-(3-Indolyl)-glycerol 3-phosphate + L-Serine => Glyceraldehyde 3-phosphate + H2O + L-Tryptophan in the cytosol. Tryptophan synthase (indoleglycerol phosphate) (EC 4.2.1.20), encoded by WP_092985820.1 and WP_092985822.1.
- C'-(3-Indolyl)-glycerol 3-phosphate => Glyceraldehyde 3-phosphate + Indole in the cytosol. Tryptophan synthase (indoleglycerol phosphate) (EC 4.2.1.20), encoded by WP_092985820.1.
- Indole + L-Serine => H2O + L-Tryptophan in the cytosol. Tryptophan synthase (indole) (EC 4.2.1.20), encoded by WP_092985822.1.
- 2-Oxoglutarate + L-Phenylalanine <=> L-Glutamate + Phenylpyruvate in the cytosol. Phenylalanine transaminase (EC 2.6.1.9), encoded by WP_092987430.1.
- 2-Oxoglutarate + L-Tyrosine <=> 3-(4-Hydroxyphenyl)pyruvate + L-Glutamate in the cytosol. Tyrosine transaminase (EC 2.6.1.1, 2.6.1.5, 2.6.1.57), encoded by WP_092987430.1.
- Chorismate => Prephenate in the cytosol. Chorismate mutase (EC 5.4.99.5), encoded by WP_092984296.1 or WP_092984470.1.
- NAD+ + Prephenate => 3-(4-Hydroxyphenyl)pyruvate + CO2 + NADH in the cytosol. Prephenate dehydrogenase (EC 1.3.1.12), encoded by WP_092984468.1.
- H+ + Prephenate => CO2 + H2O + Phenylpyruvate in the cytosol. Prephenate dehydratase (EC 4.2.1.91), encoded by WP_092984296.1.
- H+ + Indolepyruvate <=> CO2 + Indole 3 acetaldehyde in the cytosol. Indole 3 pyruvate decarboxylase (EC 4.1.1.74), encoded by WP_092985722.1.